Lipoprotein biosynthesis (signal peptide cleavage) in Maribellus luteus

Class: Protein modification. Proteins placed by automatic annotation (unreviewed entries).

Other members. Genes: lspA (D1614_08520, A0A399SWV5)
